Organism: Acinetobacter qingfengensis. Proteins placed by automatic annotation (unreviewed entries).

Sub-pathway: UDP-N-acetyl-alpha-D-glucosamine from N-acetyl-alpha-D-glucosamine 1-phosphate
Step 1 of 1: UDP-N-acetylglucosamine diphosphorylase (EC 2.7.7.23); glucosamine-1-phosphate N-acetyltransferase (EC 2.3.1.157). Genes: glmU (BJI46_03380, A0A1E7R551)
  N-acetyl-alpha-D-glucosamine 1-phosphate + UTP + H(+) = UDP-N-acetyl-alpha-D-glucosamine + diphosphate [RHEA:13509]
  alpha-D-glucosamine 1-phosphate + acetyl-CoA = N-acetyl-alpha-D-glucosamine 1-phosphate + CoA + H(+) [RHEA:13725]

Pathway: UDP-N-acetyl-alpha-D-glucosamine biosynthesis (nucleotide-sugar biosynthesis) in Acinetobacter qingfengensis.
